Glycerophospholipid metabolism - Secundilactobacillus malefermentans
KEGG pathway lmae00564
Organism: Secundilactobacillus malefermentans (Prokaryotes > Bacteria > Bacilli > Secundilactobacillus)
Projected from a reference pathway through KEGG orthologs, so not all of it need apply to this organism.
Only part of this genome's gene assignments is listed here.
Class: Metabolism > Lipid metabolism

Reactions
  Phosphatidate => CDP-diacylglycerol. CTP + Phosphatidate <=> Diphosphate + CDP-diacylglycerol (R01799, EC 2.7.7.41). Catalysed by phosphatidate cytidylyltransferase: FGL90_08860.
  1,2-Diacyl-sn-glycerol => Phosphatidate. ATP + 1,2-Diacyl-sn-glycerol <=> ADP + Phosphatidate (R02240, EC 2.7.1.107). Catalysed by diacylglycerol kinase (ATP): FGL90_01565.
  sn-Glycero-3-phosphocholine => sn-Glycerol 3-phosphate + Choline. sn-Glycero-3-phosphocholine + H2O <=> Choline + sn-Glycerol 3-phosphate (R01030, EC 3.1.4.46). Catalysed by glycerophosphoryl diester phosphodiesterase: FGL90_00020, FGL90_04030.
  sn-Glycerol 3-phosphate <=> Glycerone phosphate. sn-Glycerol 3-phosphate + NAD+ <=> Glycerone phosphate + NADH + H+ (R00842, EC 1.1.1.94). Catalysed by glycerol-3-phosphate dehydrogenase (NAD(P)+): FGL90_07575.
  1-Acyl-sn-glycerol 3-phosphate => Phosphatidate. Phosphatidate + CoA <=> 1-Acyl-sn-glycerol 3-phosphate + Acyl-CoA (R02241, EC 2.3.1.51). Catalysed by 1-acyl-sn-glycerol-3-phosphate acyltransferase: FGL90_08805.
  sn-Glycerol 3-phosphate <=> Glycerone phosphate. sn-Glycerol 3-phosphate + NADP+ <=> Glycerone phosphate + NADPH + H+ (R00844, EC 1.1.1.94). Catalysed by glycerol-3-phosphate dehydrogenase (NAD(P)+): FGL90_07575.
  sn-Glycerol 3-phosphate => CDP-glycerol. CTP + sn-Glycerol 3-phosphate <=> Diphosphate + CDP-glycerol (R00856, EC 2.7.7.39). Catalysed by glycerol-3-phosphate cytidylyltransferase: tagD (FGL90_01390).
  sn-Glycerol 3-phosphate => 1-Acyl-sn-glycerol 3-phosphate. Acyl phosphate + sn-Glycerol 3-phosphate <=> 1-Acyl-sn-glycerol 3-phosphate + Orthophosphate (R12241, EC 2.3.1.275). Catalysed by acyl phosphate:glycerol-3-phosphate acyltransferase: FGL90_09355.
  sn-Glycero-3-phosphoethanolamine => Ethanolamine + sn-Glycerol 3-phosphate. sn-Glycero-3-phosphoethanolamine + H2O <=> Ethanolamine + sn-Glycerol 3-phosphate (R01470, EC 3.1.4.46). Catalysed by glycerophosphoryl diester phosphodiesterase: FGL90_00020, FGL90_04030.
  CDP-diacylglycerol => Phosphatidylglycerophosphate. CDP-diacylglycerol + sn-Glycerol 3-phosphate <=> CMP + Phosphatidylglycerophosphate (R01801, EC 2.7.8.5). Catalysed by CDP-diacylglycerol---glycerol-3-phosphate 3-phosphatidyltransferase: pgsA (FGL90_08385).
  Phosphatidylglycerophosphate => Phosphatidylglycerol. Phosphatidylglycerophosphate + H2O <=> Phosphatidylglycerol + Orthophosphate (R02029, EC 3.1.3.27). Catalysed by phosphatidylglycerophosphatase: FGL90_00215.
  Phosphatidylglycerol => Cardiolipin. 2 Phosphatidylglycerol <=> Cardiolipin + Glycerol (R07390, EC 2.7.8.-). Catalysed by cardiolipin synthase A/B: cls (FGL90_04825).
